TRNA-queuosine biosynthesis in Mycolicibacterium sarraceniae

Class: tRNA modification. Proteins placed by automatic annotation (unreviewed entries).

Member: tRNA-guanosine(34) preQ1 transglycosylase (EC 2.4.2.29). Genes: tgt (MSAR_12850, A0A7I7SPL9)
  7-aminomethyl-7-carbaguanine + guanosine(34) in tRNA = 7-aminomethyl-7-carbaguanosine(34) in tRNA + guanine [RHEA:24104]
